Organism: Martelella alba. Proteins placed by automatic annotation (unreviewed entries).

Sub-pathway: CoA from (R)-pantothenate
Step 1 of 5: pantothenate kinase (EC 2.7.1.33). Genes: coaA (FJU08_06290, A0A506UGN9)
  (R)-pantothenate + ATP = (R)-4'-phosphopantothenate + ADP + H(+) [RHEA:16373]
Step 3 of 5: phosphopantothenoylcysteine decarboxylase (EC 4.1.1.36); phosphopantothenate--cysteine ligase (CTP) (EC 6.3.2.5). Genes: coaBC (FJU08_16850, A0A506U282)
  N-[(R)-4-phosphopantothenoyl]-L-cysteine + H(+) = (R)-4'-phosphopantetheine + CO2 [RHEA:16793]
  (R)-4'-phosphopantothenate + L-cysteine + CTP = N-[(R)-4-phosphopantothenoyl]-L-cysteine + CMP + diphosphate + H(+) [RHEA:19397]
Step 4 of 5: pantetheine-phosphate adenylyltransferase (EC 2.7.7.3). Genes: coaD (FJU08_00400, A0A506UIB3)
  (R)-4'-phosphopantetheine + ATP + H(+) = 3'-dephospho-CoA + diphosphate [RHEA:19801]
Step 5 of 5: dephospho-CoA kinase (EC 2.7.1.24). Genes: coaE (FJU08_16660, A0A506U755)
  3'-dephospho-CoA + ATP = ADP + CoA + H(+) [RHEA:18245]

Pathway: coenzyme A biosynthesis (cofactor biosynthesis) in Martelella alba.
